L-proline degradation into L-glutamate in Actinoplanes friuliensis DSM 7358

Class: Amino-acid degradation. Proteins placed by automatic annotation (unreviewed entries).

Sub-pathway: L-glutamate from L-proline
Step 1 of 2: proline dehydrogenase (EC 1.5.5.2). Genes: AFR_40230 (U5WE45)
  L-proline + a quinone = (S)-1-pyrroline-5-carboxylate + a quinol + H(+) [RHEA:23784]
Step 2 of 2: L-glutamate gamma-semialdehyde dehydrogenase (EC 1.2.1.88). Genes: AFR_05830 (U5VUP4)
  L-glutamate 5-semialdehyde + NAD(+) + H2O = L-glutamate + NADH + 2 H(+) [RHEA:30235]
